Pathway: Glutathione metabolism - Rhizoctonia solani
KEGG pathway rsx00480
Organism: Rhizoctonia solani (Eukaryotes > Fungi > Basidiomycetes > Agaricomycetes)
Genes are placed on KEGG's reference pathway by orthology. The organism may not use every step.
Class: Metabolism > Metabolism of other amino acids

## Glutathione biosynthesis, glutamate => glutathione (module M00118, partly present)
Step 1: L-Glutamate => gamma-L-Glutamyl-L-cysteine. ATP + L-Glutamate + L-Cysteine <=> ADP + Orthophosphate + gamma-L-Glutamyl-L-cysteine (R00894, EC 6.3.2.2). Catalysed by glutamate---cysteine ligase catalytic subunit: RhiXN_11796, RhiXN_06719.
Step 2: gamma-L-Glutamyl-L-cysteine => Glutathione. ATP + gamma-L-Glutamyl-L-cysteine + Glycine <=> ADP + Orthophosphate + Glutathione (R00497, EC 6.3.2.3). Catalysed by glutathione synthase: RhiXN_08902.

## Further reactions
  5-Oxoproline => L-Glutamate. ATP + 5-Oxoproline + 2 H2O <=> ADP + Orthophosphate + L-Glutamate (R00251, EC 3.5.2.9). Catalysed by 5-oxoprolinase (ATP-hydrolysing): RhiXN_07807.
  NADPH + Glutathione disulfide => NADP+ + Glutathione. 2 Glutathione + NADP+ <=> Glutathione disulfide + NADPH + H+ (R00115, EC 1.8.1.7). Catalysed by glutathione reductase (NADPH): RhiXN_01817.
  Glutathione => Cys-Gly + L-Glutamate. Glutathione + H2O <=> Cys-Gly + L-Glutamate (R00494, EC 3.4.19.13). Catalysed by gamma-glutamyltranspeptidase / glutathione hydrolase: RhiXN_00918; gamma-glutamyltranspeptidase / glutathione hydrolase / leukotriene-C4 hydrolase: RhiXN_06473.
  Cys-Gly => Glycine + L-Cysteine. Cys-Gly + H2O <=> L-Cysteine + Glycine (R00899, EC 3.4.13.-). Catalysed by Cys-Gly metallodipeptidase DUG1: RhiXN_10697, RhiXN_10698.
  Glutathione disulfide <=> Glutathione. Pyrimidodiazepine + Glutathione disulfide + H2O <=> 6-Pyruvoyltetrahydropterin + 2 Glutathione (R03984, EC 1.5.4.1). Catalysed by pyrimidodiazepine synthase: RhiXN_01595.
  Glutathione + L-Amino acid => (5-L-Glutamyl)-L-amino acid + Cys-Gly. Glutathione + L-Amino acid <=> Cys-Gly + (5-L-Glutamyl)-L-amino acid (R01262, EC 2.3.2.2). Catalysed by gamma-glutamyltranspeptidase / glutathione hydrolase: RhiXN_00918; gamma-glutamyltranspeptidase / glutathione hydrolase / leukotriene-C4 hydrolase: RhiXN_06473.
  RX + Glutathione => R-S-Glutathione. RX + Glutathione <=> Halide + R-S-Glutathione (R03522, EC 2.5.1.18). Catalysed by glutathione S-transferase: RhiXN_08327, RhiXN_08328, RhiXN_11158, RhiXN_11235, RhiXN_04365, RhiXN_05022, RhiXN_02961, RhiXN_06111, RhiXN_06134, RhiXN_09919, RhiXN_09965, RhiXN_01595; glutathione S-transferase kappa 1: RhiXN_04110.
  R-S-Glutathione => R-S-Cysteinylglycine + L-Glutamate. R-S-Glutathione + H2O <=> R-S-Cysteinylglycine + L-Glutamate (R03916, EC 2.3.2.2). Catalysed by gamma-glutamyltranspeptidase / glutathione hydrolase: RhiXN_00918; gamma-glutamyltranspeptidase / glutathione hydrolase / leukotriene-C4 hydrolase: RhiXN_06473.
  R-S-Cysteinylglycine => S-Substituted L-cysteine + Glycine. R-S-Cysteinylglycine + H2O <=> S-Substituted L-cysteine + Glycine (R04951, EC 3.4.13.-). Catalysed by Cys-Gly metallodipeptidase DUG1: RhiXN_10697, RhiXN_10698.
  Glutathione <=> Cys-Gly + 5-Oxoproline (R11861, EC 4.3.2.7). Catalysed by glutathione-specific gamma-glutamylcyclotransferase: RhiXN_01072.
  Glutathione => Glutathione disulfide. 2 Glutathione + ROOH <=> Glutathione disulfide + H2O + ROH (R12578, EC 1.11.1.27). Catalysed by glutaredoxin/glutathione-dependent peroxiredoxin: RhiXN_00990.
  Tryparedoxin => Tryparedoxin disulfide. 2'-Deoxyribonucleoside diphosphate + Tryparedoxin disulfide + H2O <=> Ribonucleoside diphosphate + Tryparedoxin (R08363, EC 1.17.4.1). Catalysed by ribonucleoside-diphosphate reductase subunit M1: RhiXN_09396; ribonucleoside-diphosphate reductase subunit M2: RhiXN_04094.
  Trypanothione => Trypanothione disulfide. 2'-Deoxyribonucleoside diphosphate + Trypanothione disulfide + H2O <=> Ribonucleoside diphosphate + Trypanothione (R08364, EC 1.17.4.1). Catalysed by ribonucleoside-diphosphate reductase subunit M1: RhiXN_09396; ribonucleoside-diphosphate reductase subunit M2: RhiXN_04094.
  NADP+ => NADPH. Isocitrate + NADP+ <=> 2-Oxoglutarate + CO2 + NADPH + H+ (R00267, EC 1.1.1.42). Catalysed by isocitrate dehydrogenase: RhiXN_00631.
  NADP+ => NADPH. 6-Phospho-D-gluconate + NADP+ <=> D-Ribulose 5-phosphate + CO2 + NADPH + H+ (R01528, EC 1.1.1.44). Catalysed by 6-phosphogluconate dehydrogenase: RhiXN_00969.
  NADP+ => NADPH. beta-D-Glucose 6-phosphate + NADP+ <=> D-Glucono-1,5-lactone 6-phosphate + NADPH + H+ (R02736, EC 1.1.1.363, 1.1.1.49). Catalysed by glucose-6-phosphate 1-dehydrogenase: RhiXN_04028.
  L-Ornithine => Putrescine. L-Ornithine <=> Putrescine + CO2 (R00670, EC 4.1.1.17). Catalysed by ornithine decarboxylase: RhiXN_02872.
  Putrescine => Spermidine. S-Adenosylmethioninamine + Putrescine <=> 5'-Methylthioadenosine + Spermidine (R01920, EC 2.5.1.16). Catalysed by spermidine synthase / saccharopine dehydrogenase (NADP+, L-glutamate-forming): RhiXN_07834.
  Cadaverine => Aminopropylcadaverine. S-Adenosylmethioninamine + Cadaverine <=> 5'-Methylthioadenosine + Aminopropylcadaverine (R08359, EC 2.5.1.16). Catalysed by spermidine synthase / saccharopine dehydrogenase (NADP+, L-glutamate-forming): RhiXN_07834.

## Compounds on the reference map, across all species
NADPH; NADP+; Acetyl-CoA; L-Glutamate; Glycine; Glutathione; Ascorbate; L-Ornithine; L-Cysteine; Glutathione disulfide; Putrescine; L-Amino acid; Spermidine; gamma-L-Glutamyl-L-cysteine; Spermine; RX; Cys-Gly; Cadaverine; 5-Oxoproline; Trypanothione; R-S-Glutathione; Trypanothione disulfide; Bis-gamma-glutamylcystine; (5-L-Glutamyl)-L-amino acid; Dehydroascorbate; S-Substituted L-cysteine; S-Substituted N-acetyl-L-cysteine; R-S-Cysteinylglycine; Glutathionylspermidine; Glutathionylspermine; Bis(glutathionyl)spermine; Bis(glutathionyl)spermine disulfide; Aminopropylcadaverine; Glutathionylaminopropylcadaverine; Homotrypanothione; Homotrypanothione disulfide; Tryparedoxin; Tryparedoxin disulfide

## Related pathways
  Arginine biosynthesis; Alanine, aspartate and glutamate metabolism; Cysteine and methionine metabolism; Taurine and hypotaurine metabolism; Cyanoamino acid metabolism
